Propanoate metabolism in Staphylococcus nepalensis ERR2221195
Subsystem of AGORA2 Staphylococcus nepalensis ERR2221195, a genome-scale metabolic model of Staphylococcus nepalensis ERR2221195, version 2.01. It holds 5 reactions and 6 genes.

1. Acetoacetyl Coenzyme A:Acetate Coa-Transferase (AACOAT), EC 6.2.1.16
   Acetoacetate + ATP + CoA → Acetoacetyl-CoA + AMP + Diphosphate  (cytosol)
   Genes: (ERR2221195.contigs.RAST.CDS.1647 or ERR2221195.contigs.RAST.CDS.2420) and unknown gene

2. 2-Oxobutanoate formate lyase (OBTFL), EC 2.3.1.54
   2-Oxobutanoate + CoA → Formate + Propanoyl-CoA  (cytosol)
   Genes: ERR2221195.contigs.RAST.CDS.711

3. Phosphate acetyltransferase (PTA2), EC 2.3.1.8
   phosphate + Propanoyl-CoA → CoA + Propanoyl phosphate  (cytosol)
   Genes: ERR2221195.contigs.RAST.CDS.2438

4. Propionate kinase (PPAKr), EC 2.7.2.1
   ADP + Propanoyl phosphate ⇌ ATP + Propionate  (cytosol)
   Genes: ERR2221195.contigs.RAST.CDS.1098

5. Acetate Coenzyme A Ligase (ADP-Forming) (ACCOAL), EC 6.2.1.13
   ATP + CoA + Propionate → ADP + phosphate + Propanoyl-CoA  (cytosol)
   Genes: ERR2221195.contigs.RAST.CDS.1075 and unknown gene

Genes: ERR2221195.contigs.RAST.CDS.1647, ERR2221195.contigs.RAST.CDS.2420, ERR2221195.contigs.RAST.CDS.1075, ERR2221195.contigs.RAST.CDS.711, ERR2221195.contigs.RAST.CDS.1098, ERR2221195.contigs.RAST.CDS.2438